One subsystem of EMBL GEMs Kibdelosporangium phytohabitans KLBMP1111, a genome-scale metabolic model of Kibdelosporangium phytohabitans KLBMP1111: 4 reactions and 3 genes.
The model file names no subsystems; reactions are grouped by the subsystem or pathway that their identifiers have in BiGG, VMH, KEGG or MetaCyc, so a group may be only a fragment of its pathway.

1. Galactose 1 phosphate uridylyltransferase, EC 2.7.7.64
   Alpha-D-Galactose 1-phosphate + H+ + UTP ⇌ Diphosphate + UDPgalactose  (cytosol)
   Genes: WP_054288420.1

2. Raffinose galactohydrolase, EC 3.2.1.22
   H2O + Raffinose → D-Galactose + Sucrose  (cytosol)
   Genes: WP_054289855.1

3. Beta-glucuronidase (tryptophanyl)
   H2O + Tryptophanyl-beta-D-glucuronide → D-Glucuronate + H+ + L-Tryptophan  (cytosol)
   Genes: WP_054293260.1

4. Glucuronosyltransferase (tryptophanyl)
   L-Tryptophan + UDP-D-glucuronate ⇌ UDP + Tryptophanyl-beta-D-glucuronide  (cytosol)

Subsystem: Galactose metabolism